Organism: Synechococcus sp. PCC 11901
Source: CyanoCyc_PCC11901 (gene list; steps from MetaCyc) (computationally predicted pathway/genome database)

Reactions in order:
1. oleate + coenzyme A + ATP => oleoyl-CoA + AMP + diphosphate (EC 6.2.1.3)
2. oleoyl-CoA + an oxidized electron-transfer flavoprotein + H+ => (2E,9Z)-octadec-2,9-enoyl-CoA + a reduced electron-transfer flavoprotein (EC 1.3.8.8)
3. (2E,9Z)-octadec-2,9-enoyl-CoA + H2O <=> (S)-3-hydroxy-(9Z)-octadecenoyl-CoA (EC 4.2.1.17)
4. NAD+ + (S)-3-hydroxy-(9Z)-octadecenoyl-CoA => NADH + H+ + 3-oxo-(9Z)-octadecenoyl-CoA (EC 1.1.1.35)
5. 3-oxo-(9Z)-octadecenoyl-CoA + coenzyme A => (7Z)-hexadecenoyl-CoA + acetyl-CoA (EC 2.3.1.16)
6. (7Z)-hexadecenoyl-CoA + an oxidized electron-transfer flavoprotein + H+ => (2E,7Z)-hexadec-2,7-dienoyl-CoA + a reduced electron-transfer flavoprotein (EC 1.3.8.8)
7. (2E,7Z)-hexadec-2,7-dienoyl-CoA + H2O <=> (S)-3-hydroxy-(7Z)-hexadecenoyl-CoA (EC 4.2.1.17)
8. (S)-3-hydroxy-(7Z)-hexadecenoyl-CoA + NAD+ => 3-oxo-(7Z)-hexadecenoyl-CoA + NADH + H+ (EC 1.1.1.35)
9. 3-oxo-(7Z)-hexadecenoyl-CoA + coenzyme A => (5Z)-tetradecenoyl-CoA + acetyl-CoA (EC 2.3.1.16)
10. (5Z)-tetradecenoyl-CoA + an oxidized electron-transfer flavoprotein + H+ => (2E,5Z)-tetradec-2,5-enoyl-CoA + a reduced electron-transfer flavoprotein (EC 1.3.8.8)
11. (2E,5Z)-tetradec-2,5-enoyl-CoA + H2O <=> (S)-3-hydroxy-(5Z)-tetradecenoyl-CoA (EC 4.2.1.17)
12. (S)-3-hydroxy-(5Z)-tetradecenoyl-CoA + NAD+ => 3-oxo-(5Z)-tetradecenoyl-CoA + NADH + H+ (EC 1.1.1.35, 1.1.1.211)
13. 3-oxo-(5Z)-tetradecenoyl-CoA + coenzyme A <=> (3Z)-dodec-3-enoyl-CoA + acetyl-CoA (EC 2.3.1.16)
14. (3Z)-dodec-3-enoyl-CoA <=> (2E)-dodec-2-enoyl-CoA (EC 5.3.3.8)
15. (2E)-dodec-2-enoyl-CoA + H2O <=> (S)-3-hydroxydodecanoyl-CoA (EC 4.2.1.74)
16. (S)-3-hydroxydodecanoyl-CoA + NAD+ => 3-oxododecanoyl-CoA + NADH + H+ (EC 1.1.1.35, 1.1.1.211)
17. 3-oxododecanoyl-CoA + coenzyme A => decanoyl-CoA + acetyl-CoA (EC 2.3.1.16)
18. decanoyl-CoA + an oxidized electron-transfer flavoprotein + H+ => (2E)-dec-2-enoyl-CoA + a reduced electron-transfer flavoprotein (EC 1.3.8.7)
19. (2E)-dec-2-enoyl-CoA + H2O <=> (S)-3-hydroxydecanoyl-CoA (EC 4.2.1.74)
20. (S)-3-hydroxydecanoyl-CoA + NAD+ => 3-oxodecanoyl-CoA + NADH + H+ (EC 1.1.1.35)
21. 3-oxodecanoyl-CoA + coenzyme A => octanoyl-CoA + acetyl-CoA (EC 2.3.1.16)
22. octanoyl-CoA + an oxidized electron-transfer flavoprotein + H+ => (2E)-oct-2-enoyl-CoA + a reduced electron-transfer flavoprotein (EC 1.3.8.7)
23. (2E)-oct-2-enoyl-CoA + H2O <=> (3S)-3-hydroxyoctanoyl-CoA (EC 4.2.1.74)
24. (3S)-3-hydroxyoctanoyl-CoA + NAD+ => 3-oxooctanoyl-CoA + NADH + H+ (EC 1.1.1.35)
25. 3-oxooctanoyl-CoA + coenzyme A => hexanoyl-CoA + acetyl-CoA (EC 2.3.1.16)
26. hexanoyl-CoA + an oxidized electron-transfer flavoprotein + H+ => (2E)-hex-2-enoyl-CoA + a reduced electron-transfer flavoprotein (EC 1.3.8.7)
27. (2E)-hex-2-enoyl-CoA + H2O <=> (S)-3-hydroxyhexanoyl-CoA (EC 4.2.1.74)
28. (S)-3-hydroxyhexanoyl-CoA + NAD+ => 3-oxohexanoyl-CoA + NADH + H+ (EC 1.1.1.35)
29. 3-oxohexanoyl-CoA + coenzyme A <=> butanoyl-CoA + acetyl-CoA (EC 2.3.1.16, 2.3.1.9)
30. butanoyl-CoA + an oxidized electron-transfer flavoprotein + H+ <=> crotonyl-CoA + a reduced electron-transfer flavoprotein (EC 1.3.8.1)
31. H2O + crotonyl-CoA <=> (S)-3-hydroxybutanoyl-CoA (EC 4.2.1.150)
32. (S)-3-hydroxybutanoyl-CoA + NAD+ <=> acetoacetyl-CoA + NADH + H+ (EC 1.1.1.35)
33. acetoacetyl-CoA + coenzyme A <=> 2 acetyl-CoA (EC 2.3.1.16, 2.3.1.9)
34. (2E,5Z)-tetradec-2,5-enoyl-CoA <=> (3E,5Z)-tetradeca-3,5-dienoyl-CoA (EC 5.3.3.8)
   follows step 10
35. (3E,5Z)-tetradeca-3,5-dienoyl-CoA + H2O => H+ + (3E,5Z)-tetradeca-3,5-dienoate + coenzyme A (EC 3.1.2)

Genes (4): FEK30_RS10605, FEK30_RS15310, FEK30_RS07480, FEK30_RS15415

Pathway name: oleate β-oxidation

Identifier: PWY0-1337
Synonyms: oleate β-oxidation
Pathway class: Fatty Acid Degradation
Expected taxonomic range: Bacteria
References: PMID 18576672, 14707139

Summary (from the reference record of this pathway):
Oleate can serve as the sole source of carbon for Escherichia coli. Oleate is an unsaturated fatty acid and first undergoes two rounds of β-oxidation (see fatty acid β-oxidation I), producing 2-trans,5-cis-tetradecadienoyl-CoA. The original unsaturated bond is now located in the 5 position.

While the majority of 2-trans,5-cis-tetradecadienoyl-CoA is completely degraded by further rounds of β-oxidation, approximately 10% of the substrate enters a side pathway due to the production of a 3,5-unsaturated fatty acid, 3-trans,5-cis-tetradecadienoyl-CoA, from the 2,5-unsaturated 2-trans,5-cis-tetradecadienoyl-CoA by the enoyl-CoA isomerase activity of FadB. 3-trans,5-cis-tetradecadienoyl-CoA can not be further metabolized by Escherichia coli, since the organism lacks a Delta;3,52,4-dienoyl-CoA isomerase activity. Thioesterase III liberates the CoA moiety from 3-trans,5-cis-tetradecadienoyl-CoA by hydrolysis, thus avoiding the production of a dead-end compound that traps CoA. The resulting (3E,5Z)-tetradecadienoate is secreted into the growth medium [PMID 14707139, 18576672].

Review: Clark, D.P. and Cronan, J.E., Two-Carbon Compounds and Fatty Acids as Carbon Sources, EcoSal Module 3.4.4 [ECOSAL]
